# beta-Lactam resistance - Eubacterium limosum
KEGG pathway elim01501
Organism: Eubacterium limosum (Prokaryotes > Bacteria > Clostridia > Eubacterium)
The steps and any description are KEGG's general ones. This genome's genes are matched to them by orthology.
Class: Human Diseases > Drug resistance: antimicrobial

[Interactions and regulation (reference wiring, genes placed by orthology)]
  beta-Lactam antibiotics inhibits B2M23_08725 [mrcA]/B2M23_19900 [mrcA].

[Genes]
  B2M23_06810: beta-hexosaminidase [K01207; EC 3.2.1.52]
  B2M23_08725: penicillin-binding protein [K05366; EC 2.4.99.28, 3.4.16.4]
  B2M23_19900: hypothetical protein [K05366; EC 2.4.99.28, 3.4.16.4]
